L-methionine biosynthesis via de novo pathway in Deinococcus detaillensis

Class: Amino-acid biosynthesis. Proteins placed by automatic annotation (unreviewed entries).

Sub-pathway: L-homoserine from L-aspartate
Step 1 of 3: aspartate kinase (EC 2.7.2.4). Genes: FNU79_09290 (A0A553UZU0)
  L-aspartate + ATP = 4-phospho-L-aspartate + ADP [RHEA:23776]
Step 2 of 3: aspartate-semialdehyde dehydrogenase (EC 1.2.1.11). Genes: asd (FNU79_06455, A0A553V2X1)
  L-aspartate 4-semialdehyde + phosphate + NADP(+) = 4-phospho-L-aspartate + NADPH + H(+) [RHEA:24284]

Sub-pathway: L-methionine from L-homocysteine (MetH route)
Step 1 of 1: methionine synthase (EC 2.1.1.13). Genes: metH (FNU79_07220, A0A553V1V4)
  (6S)-5-methyl-5,6,7,8-tetrahydrofolate + L-homocysteine = (6S)-5,6,7,8-tetrahydrofolate + L-methionine [RHEA:11172]

Sub-pathway: O-acetyl-L-homoserine from L-homoserine
Step 1 of 1: homoserine O-acetyltransferase (EC 2.3.1.31). Genes: metXA (FNU79_09465, A0A553UZQ6)
  L-homoserine + acetyl-CoA = O-acetyl-L-homoserine + CoA [RHEA:13701]

Not placed at a step:
Other members. Genes: FNU79_05945 (A0A553V344)
